Cell wall organisation > hemicellulose > xylan > modification and degradation > glucuronoxylan 4-O-methyltransferase
Spirodela polyrhiza, MapMan bin assignment (MapMan store resource 545)

Identifier: 21.2.2.2.3
Parent bin: Cell wall organisation > hemicellulose > xylan > modification and degradation

Genes assigned to this bin (1):
- spipo4g0078600
